A KEGG organism pathway
Organism: Ursus maritimus (polar bear) (Eukaryotes > Animals > Mammals > Carnivora)
Derived from the reference map by orthology, which does not show that the pathway is active here.

## Interactions and regulation (reference wiring, genes placed by orthology)
- L-Noradrenaline activates ADRB1/ADRB2/ADRB3 and ADRA1A/ADRA1B/ADRA1D.
- ADRB1/ADRB2/ADRB3 activates 103670935 [GNAS]/103670936 [GNAS].
- 103670935 [GNAS]/103670936 [GNAS] activates ADCY1 group (ADCY1, ADCY2, ADCY3, ADCY4, ADCY5, ADCY6, ADCY7, ADCY8, ADCY9).
- ADCY1 group activates 3',5'-Cyclic AMP.
- 3',5'-Cyclic AMP activates PRKACB/PRKACA.
- PRKACB/PRKACA acts indirectly on VAMP2.
- ADRA1A/ADRA1B/ADRA1D activates GNAQ.
- GNAQ activates PLCB1 group (PLCB1, PLCB4, PLCB3, 103673552 [PLCB], 121099746 [PLCB]).
- PLCB1 group activates Diacylglycerol and D-myo-Inositol 1,4,5-trisphosphate.
- Diacylglycerol activates PRKCA/PRKCB/PRKCG.
- D-myo-Inositol 1,4,5-trisphosphate activates ITPR1/ITPR2/ITPR3.
- Acetylcholine activates CHRM3.
- CHRM3 activates GNAQ.
- Calcium cation activates CALM3 group (CALM3, CALM1, CALM2, CALML3, CALML4, CALML6, 103676238 [CALM]).
- Calcium cation acts indirectly on KCNN4, KCNMA1, BEST2 and AQP5.
- CALM3 group activates NOS1.
- NOS1 activates Nitric oxide.
- Nitric oxide activates GUCY1A1 group (GUCY1A1, GUCY1A2, GUCY1B1, 103677696 [GUCY1B]).
- GUCY1A1 group activates 3',5'-Cyclic GMP.
- 3',5'-Cyclic GMP activates PRKG1/PRKG2.
- PRKG1/PRKG2 activates CD38/BST1.
- CD38/BST1 activates Cyclic ADP-ribose.
- Cyclic ADP-ribose activates RYR3.
- AQP5 changes state to AQP5.

## Genes
- 103669312: LOW QUALITY PROTEIN: pancreatic alpha-amylase-like [K01176; EC 3.2.1.1]
- 103669314: pancreatic alpha-amylase isoform X1 [K01176; EC 3.2.1.1]
- CD38 (103658362): ADP-ribosyl cyclase/cyclic ADP-ribose hydrolase 1 [K01242; EC 3.2.2.6, 2.4.99.20]
- ATP1A1 (103669413): sodium/potassium-transporting ATPase subunit alpha-1 [K01539; EC 7.2.2.13]
- 103672049: sodium/potassium-transporting ATPase subunit alpha-4 [K01539; EC 7.2.2.13]
- ATP1A2 (103672113): sodium/potassium-transporting ATPase subunit alpha-2 [K01539; EC 7.2.2.13]
- ATP1A3 (103680185): sodium/potassium-transporting ATPase subunit alpha-3 [K01539; EC 7.2.2.13]
- ATP1B2 (103660367): sodium/potassium-transporting ATPase subunit beta-2 [K01540]
- ATP1B1 (103669178): sodium/potassium-transporting ATPase subunit beta-1 [K01540]
- ATP1B3 (103678432): sodium/potassium-transporting ATPase subunit beta-3 isoform X1 [K01540]
- ATP1B4 (103680217): protein ATP1B4 [K01540]
- CALM3 (103657204): calmodulin-3 [K02183]
- CALM1 (103670304): calmodulin-1 isoform X1 [K02183]
- CALM2 (103671240): calmodulin-2 [K02183]
- 103676238: calmodulin [K02183]
- CALML3 (103676239): calmodulin-like protein 3 [K02183]
- CALML4 (103679049): calmodulin-like protein 4 isoform X3 [K02183]
- CALML6 (103682041): calmodulin-like protein 6 [K02183]
- PRKCA (103665907): protein kinase C alpha type isoform X1 [K02677; EC 2.7.11.13]
- CHRM3 (103662000): muscarinic acetylcholine receptor M3 [K04131]
- ADRA1A (103673285): alpha-1A adrenergic receptor [K04135]
- ADRA1B (103664794): alpha-1B adrenergic receptor [K04136]
- ADRA1D (103674534): alpha-1D adrenergic receptor [K04137]
- ADRB1 (121101313): beta-1 adrenergic receptor [K04141]
- ADRB2 (103664828): beta-2 adrenergic receptor [K04142]
- ADRB3 (121105642): beta-3 adrenergic receptor [K04143]
- PRKACB (103662972): cAMP-dependent protein kinase catalytic subunit beta isoform X1 [K04345; EC 2.7.11.11]
- PRKACA (103682183): cAMP-dependent protein kinase catalytic subunit alpha [K04345; EC 2.7.11.11]
- 103670935: guanine nucleotide-binding protein G(s) subunit alpha [K04632]
- 103670936: guanine nucleotide-binding protein G(s) subunit alpha [K04632]
- GNAQ (103663281): guanine nucleotide-binding protein G(q) subunit alpha [K04634]
- KCNMA1 (103668030): calcium-activated potassium channel subunit alpha-1 [K04936]
- KCNN4 (103657163): intermediate conductance calcium-activated potassium channel protein 4 [K04945]
- ITPR1 (103669597): inositol 1,4,5-trisphosphate receptor type 1 [K04958]
- ITPR2 (103665275): inositol 1,4,5-trisphosphate receptor type 2 [K04959]
- ITPR3 (103665553): inositol 1,4,5-trisphosphate receptor type 3 [K04960]
- RYR3 (103673560): LOW QUALITY PROTEIN: ryanodine receptor 3 [K04963]
- TRPV6 (103668992): transient receptor potential cation channel subfamily V member 6 [K04975]
- SLC9A1 (103666507): sodium/hydrogen exchanger 1 [K05742]
- ATP2B4 (103657738): plasma membrane calcium-transporting ATPase 4 isoform X1 [K05850; EC 7.2.2.10]
- ATP2B1 (103660077): plasma membrane calcium-transporting ATPase 1 isoform X1 [K05850; EC 7.2.2.10]
- ATP2B2 (103669556): plasma membrane calcium-transporting ATPase 2 isoform X1 [K05850; EC 7.2.2.10]
- ATP2B3 (103679703): plasma membrane calcium-transporting ATPase 3 isoform X1 [K05850; EC 7.2.2.10]
- 103673552: 1-phosphatidylinositol 4,5-bisphosphate phosphodiesterase beta-2 [K05858; EC 3.1.4.11]
- PLCB1 (103674425): 1-phosphatidylinositol 4,5-bisphosphate phosphodiesterase beta-1 isoform X1 [K05858; EC 3.1.4.11]
- PLCB4 (103674426): 1-phosphatidylinositol 4,5-bisphosphate phosphodiesterase beta-4 [K05858; EC 3.1.4.11]
- PLCB3 (103679549): 1-phosphatidylinositol 4,5-bisphosphate phosphodiesterase beta-3 [K05858; EC 3.1.4.11]
- 121099746: 1-phosphatidylinositol 4,5-bisphosphate phosphodiesterase beta-2 isoform X1 [K05858; EC 3.1.4.11]
- PRKG1 (103661993): cGMP-dependent protein kinase 1 isoform X1 [K07376; EC 2.7.11.12]
- ADCY1 (103674675): adenylate cyclase type 1 [K08041; EC 4.6.1.1]
- ADCY2 (103679250): adenylate cyclase type 2 [K08042; EC 4.6.1.1]
- ADCY3 (103671685): adenylate cyclase type 3 [K08043; EC 4.6.1.1]
- ADCY4 (103679331): adenylate cyclase type 4 isoform X2 [K08044; EC 4.6.1.1]
- ADCY5 (103678826): adenylate cyclase type 5 [K08045; EC 4.6.1.1]
- ADCY6 (103675618): adenylate cyclase type 6 [K08046; EC 4.6.1.1]
- ADCY7 (103673916): adenylate cyclase type 7 isoform X1 [K08047; EC 4.6.1.1]
- ADCY8 (103661704): adenylate cyclase type 8 [K08048; EC 4.6.1.1]
- ADCY9 (103668547): adenylate cyclase type 9 [K08049; EC 4.6.1.1]
- AQP5 (103675633): aquaporin-5 [K09867]
- SLC12A2 (103670575): solute carrier family 12 member 2 [K10951]
- GUCY1A1 (103658044): guanylate cyclase soluble subunit alpha-1 isoform X1 [K12318; EC 4.6.1.2]
- GUCY1A2 (103662433): LOW QUALITY PROTEIN: guanylate cyclase soluble subunit alpha-2 [K12318; EC 4.6.1.2]
- GUCY1B1 (103658045): guanylate cyclase soluble subunit beta-1 isoform X1 [K12319; EC 4.6.1.2]
- 103677696: guanylate cyclase soluble subunit beta-2-like [K12319; EC 4.6.1.2]
- LPO (103667351): lactoperoxidase isoform X1 [K12550; EC 1.11.1.7]
- NOS1 (103661304): nitric oxide synthase, brain [K13240; EC 1.14.13.39]
- VAMP2 (103660379): vesicle-associated membrane protein 2 [K13504]
- SLC4A2 (103660994): anion exchange protein 2 isoform X1 [K13855]
- BEST2 (121102406): bestrophin-2 [K13879]
- CST3 (103677867): cystatin-C isoform X1 [K13899]
- 103680484: cystatin-C-like [K13899]
- 103671107: mucin-5AC-like [K13908]
- MUC5B (103671108): mucin-5B [K13908]
- MUC7 (103665284): mucin-7 [K13909]
- DMBT1 (103658741): deleted in malignant brain tumors 1 protein [K13912]
- LYZ (103656876): lysozyme C [K13915; EC 3.2.1.17]
- 103675441: lysozyme C, milk isozyme-like [K13915; EC 3.2.1.17]
- CAMP (103674860): cathelicidin antimicrobial peptide [K13916]
- BST1 (103658313): ADP-ribosyl cyclase/cyclic ADP-ribose hydrolase 2 isoform X1 [K18152; EC 3.2.2.6, 2.4.99.20]
- PRKG2 (103665352): cGMP-dependent protein kinase 2 isoform X1 [K19477; EC 2.7.11.12]
- PRKCB (103668895): LOW QUALITY PROTEIN: protein kinase C beta type [K19662; EC 2.7.11.13]
- PRKCG (103672914): protein kinase C gamma type [K19663; EC 2.7.11.13]

This pathway is Salivary secretion - Ursus maritimus (polar bear).
KEGG pathway umr04970
Class: Organismal Systems > Digestive system
